Lipoprotein biosynthesis (N-acyl transfer) in Corynebacterium lizhenjunii

Class: Protein modification. Proteins placed by automatic annotation (unreviewed entries).

Member: apolipoprotein N-acyltransferase (EC 2.3.1.269). Genes: lnt (G7Y31_05785, A0A7T0KGU6)
  N-terminal S-1,2-diacyl-sn-glyceryl-L-cysteinyl-[lipoprotein] + a glycerophospholipid = N-acyl-S-1,2-diacyl-sn-glyceryl-L-cysteinyl-[lipoprotein] + a 2-acyl-sn-glycero-3-phospholipid + H(+) [RHEA:48228]
